alpha-Linolenic acid metabolism - Roseivirga spongicola
KEGG pathway rsr00592
Organism: Roseivirga spongicola (Prokaryotes > Bacteria > Bacteroidota > Roseivirga)
Genes are placed on KEGG's reference pathway by orthology. The organism may not use every step.
Class: Metabolism > Lipid metabolism

Reactions
3-Oxo-OPC8-CoA => OPC6-CoA. OPC6-CoA + Acetyl-CoA <=> CoA + 3-Oxo-OPC8-CoA (R07891, EC 2.3.1.16). Catalysed by acetyl-CoA acyltransferase: T7867_06430.
3-Oxo-OPC6-CoA => OPC4-CoA. OPC4-CoA + Acetyl-CoA <=> CoA + 3-Oxo-OPC6-CoA (R07895, EC 2.3.1.16). Catalysed by acetyl-CoA acyltransferase: T7867_06430.
3-Oxo-OPC4-CoA => (+)-7-Isojasmonic acid CoA. (+)-7-Isojasmonic acid CoA + Acetyl-CoA <=> CoA + 3-Oxo-OPC4-CoA (R07899, EC 2.3.1.16). Catalysed by acetyl-CoA acyltransferase: T7867_06430.
